NAD(+) biosynthesis in Limosilactobacillus reuteri subsp. reuteri

Class: Cofactor biosynthesis. Proteins placed by automatic annotation (unreviewed entries).

Sub-pathway: nicotinate D-ribonucleotide from nicotinate
Step 1 of 1: nicotinate phosphoribosyltransferase (EC 6.3.4.21). Genes: Lreu_0155 (A5VHV3), Lreu_0284 (A5VI80)
  5-phospho-alpha-D-ribose 1-diphosphate + nicotinate + ATP + H2O = nicotinate beta-D-ribonucleotide + ADP + phosphate + diphosphate [RHEA:36163]

Sub-pathway: deamido-NAD(+) from nicotinate D-ribonucleotide
Step 1 of 1: nicotinate-nucleotide adenylyltransferase (EC 2.7.7.18). Genes: nadD (Lreu_1235, A5VKW8)
  nicotinate beta-D-ribonucleotide + ATP + H(+) = deamido-NAD(+) + diphosphate [RHEA:22860]
